Chloroalkane and chloroalkene degradation - Embleya australiensis MST-111070
KEGG pathway eaus00625
Organism: Embleya australiensis MST-111070
Projected from a reference pathway through KEGG orthologs, so not all of it need apply to this organism.
Only part of this genome's gene assignments is listed here.
Class: Metabolism > Xenobiotics biodegradation and metabolism

## Reactions
trans-3-Chloro-2-propene-1-ol => trans-3-Chloroallyl aldehyde. trans-3-Chloro-2-propene-1-ol + NAD+ <=> trans-3-Chloroallyl aldehyde + NADH + H+ (R05233, EC 1.1.1.1). Catalysed by acetaldehyde dehydrogenase / alcohol dehydrogenase: adhE (ACMXN5_48395).
cis-3-Chloro-2-propene-1-ol => cis-3-Chloroallyl aldehyde. cis-3-Chloro-2-propene-1-ol + NAD+ <=> cis-3-Chloroallyl aldehyde + NADH + H+ (R05234, EC 1.1.1.1). Catalysed by acetaldehyde dehydrogenase / alcohol dehydrogenase: adhE.
